Pathway: Valine, leucine and isoleucine biosynthesis - Arenibacter algicola
KEGG pathway aalg00290
Organism: Arenibacter algicola (Prokaryotes > Bacteria > Bacteroidota > Arenibacter)
Projected from a reference pathway through KEGG orthologs, so not all of it need apply to this organism.
Class: Metabolism > Amino acid metabolism

[Valine/isoleucine biosynthesis, pyruvate => valine / 2-oxobutanoate => isoleucine (module M00019, complete in this genome)]
1) Pyruvate => (S)-2-Acetolactate. (S)-2-Acetolactate + CO2 <=> 2 Pyruvate (R00226, EC 2.2.1.6). Catalysed by acetolactate synthase I/II/III large subunit: ilvB (AREALGSMS7_04175); acetolactate synthase I/III small subunit: ilvH (AREALGSMS7_04176).
2) (S)-2-Acetolactate <=> 3-Hydroxy-3-methyl-2-oxobutanoic acid (R05071, EC 1.1.1.86). Catalysed by ketol-acid reductoisomerase: ilvC (AREALGSMS7_04177).
3) 3-Hydroxy-3-methyl-2-oxobutanoic acid <=> (R)-2,3-Dihydroxy-3-methylbutanoate. (R)-2,3-Dihydroxy-3-methylbutanoate + NADP+ <=> 3-Hydroxy-3-methyl-2-oxobutanoic acid + NADPH + H+ (R04440, EC 1.1.1.86). Catalysed by ketol-acid reductoisomerase: ilvC.
* Alternative to steps 2-3: (S)-2-Acetolactate => (R)-2,3-Dihydroxy-3-methylbutanoate. (R)-2,3-Dihydroxy-3-methylbutanoate + NADP+ <=> (S)-2-Acetolactate + NADPH + H+ (R04439, EC 1.1.1.86). Catalysed by ketol-acid reductoisomerase: ilvC.
4) (R)-2,3-Dihydroxy-3-methylbutanoate => 3-Methyl-2-oxobutanoic acid. (R)-2,3-Dihydroxy-3-methylbutanoate <=> 3-Methyl-2-oxobutanoic acid + H2O (R04441, EC 4.2.1.9). Catalysed by dihydroxy-acid dehydratase: AREALGSMS7_04174.
5) 3-Methyl-2-oxobutanoic acid => L-Valine. L-Valine + 2-Oxoglutarate <=> 3-Methyl-2-oxobutanoic acid + L-Glutamate (R01214, EC 2.6.1.42). Catalysed by branched-chain amino acid aminotransferase: ilvE (AREALGSMS7_00550), dat (AREALGSMS7_03834), ilvK (AREALGSMS7_04816).
6) New starting compound: 2-Oxobutanoate => (S)-2-Aceto-2-hydroxybutanoate. Pyruvate + 2-Oxobutanoate <=> (S)-2-Aceto-2-hydroxybutanoate + CO2 (R08648, EC 2.2.1.6). Catalysed by acetolactate synthase I/II/III large subunit: ilvB; acetolactate synthase I/III small subunit: ilvH.
7) (S)-2-Aceto-2-hydroxybutanoate <=> (R)-3-Hydroxy-3-methyl-2-oxopentanoate (R05069, EC 1.1.1.86). Catalysed by ketol-acid reductoisomerase: ilvC.
8) (R)-3-Hydroxy-3-methyl-2-oxopentanoate <=> (R)-2,3-Dihydroxy-3-methylpentanoate. (R)-2,3-Dihydroxy-3-methylpentanoate + NADP+ <=> (R)-3-Hydroxy-3-methyl-2-oxopentanoate + NADPH + H+ (R05068, EC 1.1.1.86). Catalysed by ketol-acid reductoisomerase: ilvC.
9) (R)-2,3-Dihydroxy-3-methylpentanoate => (S)-3-Methyl-2-oxopentanoic acid. (R)-2,3-Dihydroxy-3-methylpentanoate <=> (S)-3-Methyl-2-oxopentanoic acid + H2O (R05070, EC 4.2.1.9). Catalysed by dihydroxy-acid dehydratase: AREALGSMS7_04174.
10) (S)-3-Methyl-2-oxopentanoic acid => L-Isoleucine. L-Isoleucine + 2-Oxoglutarate <=> (S)-3-Methyl-2-oxopentanoic acid + L-Glutamate (R02199, EC 2.6.1.42). Catalysed by branched-chain amino acid aminotransferase: ilvE, dat, ilvK.

[Isoleucine biosynthesis, pyruvate => 2-oxobutanoate (module M00535, complete in this genome)]
1) Pyruvate => (R)-2-Methylmalate. Acetyl-CoA + Pyruvate + H2O <=> (R)-2-Methylmalate + CoA (R07399, EC 2.3.3.21). Catalysed by (R)-citramalate synthase: AREALGSMS7_04185.
2) (R)-2-Methylmalate => 2-Methylmaleate. (R)-2-Methylmalate <=> 2-Methylmaleate + H2O (R03896, EC 4.2.1.35). Catalysed by 3-isopropylmalate/(R)-2-methylmalate dehydratase large subunit: leuC (AREALGSMS7_04187); 3-isopropylmalate/(R)-2-methylmalate dehydratase small subunit: leuD (AREALGSMS7_04186).
3) 2-Methylmaleate => D-erythro-3-Methylmalate. 2-Methylmaleate + H2O <=> D-erythro-3-Methylmalate (R03898, EC 4.2.1.35). Catalysed by 3-isopropylmalate/(R)-2-methylmalate dehydratase large subunit: leuC; 3-isopropylmalate/(R)-2-methylmalate dehydratase small subunit: leuD.
4) D-erythro-3-Methylmalate => 2-Oxobutanoate. 2-Oxobutanoate + CO2 + NADH + H+ <=> D-erythro-3-Methylmalate + NAD+ (R00994, EC 1.1.1.85). Catalysed by 3-isopropylmalate dehydrogenase: AREALGSMS7_04184, AREALGSMS7_04605.

[Leucine biosynthesis, 2-oxoisovalerate => 2-oxoisocaproate (module M00432, complete in this genome)]
1) 3-Methyl-2-oxobutanoic acid + Acetyl-CoA => alpha-Isopropylmalate. alpha-Isopropylmalate + CoA <=> Acetyl-CoA + 3-Methyl-2-oxobutanoic acid + H2O (R01213, EC 2.3.3.13). Catalysed by 2-isopropylmalate synthase: AREALGSMS7_04604.
2) alpha-Isopropylmalate <=> (2R,3S)-3-Isopropylmalate. alpha-Isopropylmalate <=> 2-Isopropylmaleate + H2O (R03968, EC 4.2.1.33). Catalysed by 3-isopropylmalate/(R)-2-methylmalate dehydratase large subunit: leuC; 3-isopropylmalate/(R)-2-methylmalate dehydratase small subunit: leuD. Then: (2R,3S)-3-Isopropylmalate <=> 2-Isopropylmaleate + H2O (R04001, EC 4.2.1.33). Catalysed by 3-isopropylmalate/(R)-2-methylmalate dehydratase large subunit: leuC; 3-isopropylmalate/(R)-2-methylmalate dehydratase small subunit: leuD.
3) (2R,3S)-3-Isopropylmalate => 4-Methyl-2-oxopentanoate. (2R,3S)-3-Isopropylmalate + NAD+ <=> (2S)-2-Isopropyl-3-oxosuccinate + NADH + H+ (R04426, EC 1.1.1.85). Catalysed by 3-isopropylmalate dehydrogenase: AREALGSMS7_04184, AREALGSMS7_04605. Then: 4-Methyl-2-oxopentanoate + CO2 <=> (2S)-2-Isopropyl-3-oxosuccinate (R01652). Non-enzymatic.

[Further reactions]
* L-Threonine => 2-Oxobutanoate. L-Threonine <=> 2-Oxobutanoate + Ammonia (R00996, EC 4.3.1.19). Catalysed by threonine dehydratase: ilvA (AREALGSMS7_04178).
* L-Leucine <=> 4-Methyl-2-oxopentanoate. L-Leucine + 2-Oxoglutarate <=> 4-Methyl-2-oxopentanoate + L-Glutamate (R01090, EC 2.6.1.42). Catalysed by branched-chain amino acid aminotransferase: ilvE, dat, ilvK.

[Modules complete in this genome]
* Valine/isoleucine biosynthesis, pyruvate => valine / 2-oxobutanoate => isoleucine (M00019)
* Isoleucine biosynthesis, pyruvate => 2-oxobutanoate (M00535)
* Isoleucine biosynthesis, threonine => 2-oxobutanoate => isoleucine (M00570)
* Leucine biosynthesis, 2-oxoisovalerate => 2-oxoisocaproate (M00432)
